One subsystem of AGORA2 Proteus vulgaris ATCC 49132, a genome-scale metabolic model of Proteus vulgaris ATCC 49132, version 2.01: 6 reactions and 6 genes.
Reactions are grouped by the subsystem they have in other AGORA2 strains.

reaction | equation | compartment | EC | gene rule | PMID
Galactokinase | ATP + D-Galactose => ADP + D-galactopyranose 1-phosphate + H+ | cytoplasm | 2.7.1.6 | Proteus_vulgaris_ATCC_49132__.RAST.CDS.1573 | -
Galactose-1-Phosphate Uridylyltransferase | D-galactopyranose 1-phosphate + H+ + UTP <=> Diphosphate + UDP-D-galactose(2-) | cytoplasm | 2.7.7.10, 2.7.7.64 | Proteus_vulgaris_ATCC_49132__.RAST.CDS.1574 | -
UDPglucose 4-Epimerase | UDPglucose <=> UDP-D-galactose(2-) | cytoplasm | 5.1.3.2 | Proteus_vulgaris_ATCC_49132__.RAST.CDS.1575 | -
UDPglucose-Hexose-1-Phosphate Uridylyltransferase | D-galactopyranose 1-phosphate + UDPglucose <=> D-Glucose 1-phosphate + UDP-D-galactose(2-) | cytoplasm | 2.7.7.12 | - | -
UTP-Glucose-1-Phosphate Uridylyltransferase | D-Glucose 1-phosphate + H+ + UTP <=> Diphosphate + UDPglucose | cytoplasm | 2.7.7.9 | Proteus_vulgaris_ATCC_49132__.RAST.CDS.731 or Proteus_vulgaris_ATCC_49132__.RAST.CDS.2388 | -
Tagatose-bisphosphate aldolase | D-Tagatose 1,6-biphosphate <=> Dihydroxyacetone phosphate + Glyceraldehyde 3-phosphate | cytoplasm | 4.1.2.40 | Proteus_vulgaris_ATCC_49132__.RAST.CDS.1725 | -

Genes: Proteus_vulgaris_ATCC_49132__.RAST.CDS.1573, Proteus_vulgaris_ATCC_49132__.RAST.CDS.1574, Proteus_vulgaris_ATCC_49132__.RAST.CDS.731, Proteus_vulgaris_ATCC_49132__.RAST.CDS.2388, Proteus_vulgaris_ATCC_49132__.RAST.CDS.1725, Proteus_vulgaris_ATCC_49132__.RAST.CDS.1575

Subsystem: Galactose metabolism